Vcl
Organism: Mus musculus (translated from human by orthology)
Identifier: Q64727
Protein name: Vinculin

Regulation collected from pathway and interaction resources:
Sorbs1 acts on Vcl [Adhesome, BioGRID, HINT, HPRD, KEGG, SPIKE, Wang; PMID 10085297, 10592173, 12765336, 17082770, 19116150, 24878663]
Src (Proto-oncogene tyrosine-protein kinase Src) inhibits Vcl [Adhesome, HPRD, PhosphoPoint, PhosphoSite, REACH, RLIMS-P, SIGNOR, Sparser, iPTMnet, phosphoELM; PMID 15229287, 25115937, 28592633, 28684609, 30653966]
Abl1 (Tyrosine-protein kinase ABL1) activates Vcl [REACH, RLIMS-P, SIGNOR, Sparser; PMID 24751539, 28553939, 28820336]
Prkca activates Vcl [Adhesome, HPRD, HPRD-phos, NetworKIN, PhosphoNetworks, PhosphoPoint, PhosphoSite, SIGNOR, SPIKE, Wang, iPTMnet, phosphoELM; PMID 11741957, 17570479]
Ptk2 (Focal adhesion kinase 1) acts on Vcl [Adhesome, HPRD, MPPI, PhosphoPoint, REACH, Wang; PMID 10545505, 19138410]
Capn1 (Calpain-1 catalytic subunit) inhibits Vcl [Adhesome, Wang; PMID 15236355]
Signalling regulators without a cited paper, each inhibits Vcl: Capn2 [Wang]
Signalling regulators without a cited paper, each activates Vcl: Myh11, Pip5k1a, Pip5k1b, Prkcd, Prkce, Prkcq, Prkd1, Srf [Wang]
Ar (Androgen receptor) regulates transcription of Vcl [HTRIdb; PMID 20610535]
Foxp3 (Forkhead box protein P3) regulates transcription of Vcl [HTRIdb; PMID 20554955]
Phosphorylation at Tyr100 by Src [HPRD, KEA, PhosphoSite, REACH, SIGNOR, Sparser; PMID 15229287, 28684609]
Phosphorylation at Tyr822 by Abl1 [REACH, RLIMS-P, SIGNOR, Sparser; PMID 24751539, 28553939, 28820336]
Phosphorylation at Ser1033 by Prkca [SIGNOR; PMID 11741957]; Prkca [KEA; PMID 11741957]
Phosphorylation at Ser1045 by Prkca [SIGNOR; PMID 11741957]; Prkca [KEA; PMID 11741957]
Phosphorylation at Tyr1065 by Src [HPRD, KEA, PhosphoSite, REACH, RLIMS-P, SIGNOR, Sparser, phosphoELM; PMID 15229287, 25115937, 28592633, 28684609, 30653966]
Binding partners, no direction known: Acta1 [HPRD, Wang; PMID 7816144]; Actb [Adhesome, KEGG, Wang; PMID 10592173, 6789327, 6802502]; Actg1 [HINT, SPIKE, Wang; PMID 15163412, 26496610, 16189514]; Actn1 [Adhesome, Cui2007, HPRD, Wang; PMID 10592173, 15988023]; Actn4 [HINT, KEGG, Wang; PMID 15988023]; Arpc2 [Adhesome, Wang; PMID 12473693]; Bcar1 [Adhesome, HuRI, Wang; PMID 11577104]; Cdh1 [HINT, HPRD, InnateDB; PMID 9405455, 9535896, 17664339]; Coro2b [HPRD, SPIKE; PMID 10224093, 16189514]; Ctnna1 [BioGRID, DIP, HINT, HPRD, KEGG, SPIKE, Wang; PMID 9700171, 23292143, 22493458, 26496610, 35271311, 16189514]; Ctnnb1 [HINT, InnateDB, SPIKE; PMID 36950384, 9405455]; Eif4e [HINT, InnateDB, SPIKE; PMID 15163412, 16189514]; Fn1 [Lit-BM-17, Wang; PMID 19738201]; Inpp5j [Cui2007, Wang]; Itgb1 [Adhesome, Wang; PMID 2116421]; Lpxn [Adhesome, HuRI; PMID 21516116]; Pikfyve [KEGG, Wang]; Pip5k1c [KEGG, Wang]; Pkd1 [Adhesome, HPRD, Wang; PMID 11113628]; Psme1 [HPRD, SPIKE; PMID 16169070]; Sele [HPRD, InnateDB; PMID 8609175]; Sorbs3 [Adhesome, HuRI, Wang; PMID 16831423, 9885244]; Synm [Adhesome, Wang; PMID 11418616]; Tgfb1i1 [Adhesome, Wang; PMID 9858471]; Tln1 [Adhesome, BioGRID, CA1, Cui2007, HINT, HPRD, KEGG, Wang; PMID 10497223, 10592173, 2512301, 6425696, 26923917, 15070891, 15163412, 18056416, 22334306, 26496610, 35271311, 15988023]; Trip6 [Adhesome, HPRD, SPIKE; PMID 16189514, 21516116, 16713569]; Vasp [Adhesome, ELM, HPRD, SPIKE, Wang; PMID 10882740, 8836115, 8980130, 10338211, 11911879, 9312002, 16189514]